Thiamine metabolism - Natronobacterium gregoryi
KEGG pathway nge00730
Organism: Natronobacterium gregoryi (Prokaryotes > Archaea > Methanobacteriota > Natronobacterium)
The steps and any description are KEGG's general ones. This genome's genes are matched to them by orthology.
Class: Metabolism > Metabolism of cofactors and vitamins

[Thiamine biosynthesis, archaea, AIR (+ NAD+) => TMP/TPP (module M00896, complete in this genome)]
(1) Glycine + NAD+ => ADP-5-ethyl-4-methylthiazole-2-carboxylate. NAD+ + Glycine + Hydrogen sulfide <=> Nicotinamide + ADP-5-ethyl-4-methylthiazole-2-carboxylate + 3 H2O (R12026, EC 2.4.2.59). Catalysed by sulfide-dependent adenosine diphosphate thiazole synthase: Natgr_0926.
(2) ADP-5-ethyl-4-methylthiazole-2-carboxylate => 2-(2-Carboxy-4-methylthiazol-5-yl)ethyl phosphate. Reaction R10711. No gene is listed for this step.
(3) New starting compound: Aminoimidazole ribotide => 4-Amino-2-methyl-5-(phosphooxymethyl)pyrimidine. Aminoimidazole ribotide + S-Adenosyl-L-methionine <=> 4-Amino-2-methyl-5-(phosphooxymethyl)pyrimidine + 5'-Deoxyadenosine + L-Methionine + Formate + CO (R03472, EC 4.1.99.17). Catalysed by phosphomethylpyrimidine synthase: Natgr_3056.
(4) 4-Amino-2-methyl-5-(phosphooxymethyl)pyrimidine => 4-Amino-5-hydroxymethyl-2-methylpyrimidine diphosphate. ATP + 4-Amino-2-methyl-5-(phosphooxymethyl)pyrimidine <=> ADP + 4-Amino-5-hydroxymethyl-2-methylpyrimidine diphosphate (R04509, EC 2.7.4.7). Catalysed by hydroxymethylpyrimidine kinase / phosphomethylpyrimidine kinase / thiamine-phosphate diphosphorylase: Natgr_2394.
(5) 4-Amino-5-hydroxymethyl-2-methylpyrimidine diphosphate + 2-(2-Carboxy-4-methylthiazol-5-yl)ethyl phosphate => Thiamin monophosphate. 4-Amino-5-hydroxymethyl-2-methylpyrimidine diphosphate + 2-(2-Carboxy-4-methylthiazol-5-yl)ethyl phosphate <=> Thiamin monophosphate + Diphosphate + CO2 (R10712, EC 2.5.1.3). Catalysed by thiamine-phosphate pyrophosphorylase: Natgr_1544; hydroxymethylpyrimidine kinase / phosphomethylpyrimidine kinase / thiamine-phosphate diphosphorylase: Natgr_2394.
(6) Thiamin monophosphate => Thiamin diphosphate. ATP + Thiamin monophosphate <=> ADP + Thiamin diphosphate (R00617, EC 2.7.4.16). Catalysed by thiamine-monophosphate kinase: Natgr_2423.

[Thiamine salvage pathway, HMP/HET => TMP (module M00899, complete in this genome)]
(1) 5-(2-Hydroxyethyl)-4-methylthiazole => 4-Methyl-5-(2-phosphooxyethyl)thiazole. ATP + 5-(2-Hydroxyethyl)-4-methylthiazole <=> ADP + 4-Methyl-5-(2-phosphooxyethyl)thiazole (R04448, EC 2.7.1.50). Catalysed by hydroxyethylthiazole kinase: Natgr_1545.
(2) New starting compound: 4-Amino-5-hydroxymethyl-2-methylpyrimidine => 4-Amino-2-methyl-5-(phosphooxymethyl)pyrimidine. ATP + 4-Amino-5-hydroxymethyl-2-methylpyrimidine <=> ADP + 4-Amino-2-methyl-5-(phosphooxymethyl)pyrimidine (R03471, EC 2.7.1.49). Catalysed by hydroxymethylpyrimidine kinase / phosphomethylpyrimidine kinase / thiamine-phosphate diphosphorylase: Natgr_2394.
(3) 4-Amino-2-methyl-5-(phosphooxymethyl)pyrimidine => 4-Amino-5-hydroxymethyl-2-methylpyrimidine diphosphate. Reaction R04509 (Natgr_2394), as in step 4 of module M00896.
(4) 4-Amino-5-hydroxymethyl-2-methylpyrimidine diphosphate + 4-Methyl-5-(2-phosphooxyethyl)thiazole => Thiamin monophosphate. 4-Amino-5-hydroxymethyl-2-methylpyrimidine diphosphate + 4-Methyl-5-(2-phosphooxyethyl)thiazole <=> Diphosphate + Thiamin monophosphate (R03223, EC 2.5.1.3). Catalysed by thiamine-phosphate pyrophosphorylase: Natgr_1544; hydroxymethylpyrimidine kinase / phosphomethylpyrimidine kinase / thiamine-phosphate diphosphorylase: Natgr_2394.

[Further reactions]
* Adenylyl-[sulfur-carrier protein] => Thiocarboxy-[sulfur-carrier protein]. [Enzyme]-S-sulfanylcysteine + Adenylyl-[sulfur-carrier protein] + Reduced acceptor <=> AMP + Thiocarboxy-[sulfur-carrier protein] + [Enzyme]-cysteine + Acceptor (R07461, EC 2.8.1.4). Catalysed by tRNA uracil 4-sulfurtransferase: Natgr_0131.
* Thiamin diphosphate => Thiamin triphosphate. Thiamin diphosphate + ADP <=> Thiamin triphosphate + AMP (R11319, EC 2.7.4.3). Catalysed by adenylate kinase: Natgr_0140.
* Thiamine => 4-Amino-5-hydroxymethyl-2-methylpyrimidine + 5-(2-Hydroxyethyl)-4-methylthiazole. Thiamine + H2O <=> 4-Amino-5-hydroxymethyl-2-methylpyrimidine + 5-(2-Hydroxyethyl)-4-methylthiazole + H+ (R02133, EC 3.5.99.2). Catalysed by thiaminase (transcriptional activator TenA): Natgr_2811.
* 4-Amino-5-aminomethyl-2-methylpyrimidine => 4-Amino-5-hydroxymethyl-2-methylpyrimidine. 4-Amino-5-aminomethyl-2-methylpyrimidine + H2O <=> 4-Amino-5-hydroxymethyl-2-methylpyrimidine + Ammonia (R09993, EC 3.5.99.2). Catalysed by thiaminase (transcriptional activator TenA): Natgr_2811.

[Modules complete in this genome]
* Thiamine biosynthesis, archaea, AIR (+ NAD+) => TMP/TPP (M00896)
* Thiamine salvage pathway, HMP/HET => TMP (M00899)
